Gut microbiome atlas model msp_0549: Lipoic acid metabolism
Organism: unclassified Prevotella (metagenomic species pangenome msp_0549)
4 reactions.
The model file names no subsystems; reactions are grouped by the subsystem or pathway that their identifiers have in BiGG, VMH, KEGG or MetaCyc, so a group may be only a fragment of its pathway.

1. octanoyl-[acp]:protein N6-octanoyltransferase, EC 2.3.1.181
   Octanoyl-ACP + Apoprotein -> H+ + ACP + Protein N6-(octanoyl)lysine  (cytosol)

2. protein N6-(octanoyl)lysine:sulfur sulfurtransferase, EC 2.8.1.8
   2 S-Adenosyl-L-methionine + 2 S + Protein N6-(octanoyl)lysine -> 2 L-Methionine + 2 5'-Deoxyadenosine + Protein N6-(lipoyl)lysine  (cytosol)

3. ATP:lipoate adenylyltransferase, EC 2.7.7.63
   ATP + H+ + Lipoate <-> PPi + Lipoyl-AMP  (cytosol)

4. rxn07585, EC 2.7.7.63
   Lipoyl-AMP + Apoprotein -> AMP + H+ + Protein N6-(lipoyl)lysine  (cytosol)